Organism: Spirodela polyrhiza
Source: MapMan bin assignment (PLAZA 5.0)

Genes assigned to this bin (1):
- Spipo12G0044800

MapMan bin: RNA biosynthesis > RNA polymerase II-dependent transcription > RNA polymerase-II phosphorylation/dephosphorylation > group-II phosphatase
Identifier: 15.3.2.3
Parent bin: RNA biosynthesis > RNA polymerase II-dependent transcription > RNA polymerase-II phosphorylation/dephosphorylation
